One subsystem of EMBL GEMs Lactobacillus sucicola DSM 21376 JCM 15457, a genome-scale metabolic model of Lactobacillus sucicola DSM 21376 JCM 15457: 75 reactions and 8 genes.
The model file names no subsystems; reactions are grouped by the subsystem or pathway that their identifiers have in BiGG, VMH, KEGG or MetaCyc, so a group may be only a fragment of its pathway.

1. Acyl-(acyl carrier protein):phosphate acyltransferase (C12:0)
   Dodecanoyl-ACP (n-C12:0ACP) + H+ + Phosphate => Acyl carrier protein + Dodecanoly-phosphate (n-C12:0)  (cytosol)
   Genes: WP_034987428.1

2. Acyl-phosphate:glycerol-3-phosphate acyltransferase (C12:0)
   Dodecanoly-phosphate (n-C12:0) + Glycerol 3-phosphate => 1-dodecanoyl-sn-glycerol 3-phosphate + H+ + Phosphate  (cytosol)
   Genes: WP_034987028.1

3. 1-tetradecanoyl-sn-glycerol 3-phosphate O-acyltransferase (n-C12:0), EC 2.3.1.51
   1-dodecanoyl-sn-glycerol 3-phosphate + Dodecanoyl-ACP (n-C12:0ACP) => Acyl carrier protein + 1,2-didodecanoyl-sn-glycerol 3-phosphate  (cytosol)

4. CDP-diacylglycerol synthetase (n-C12:0), EC 2.7.7.41
   CTP + H+ + 1,2-didodecanoyl-sn-glycerol 3-phosphate => CDP-1,2-didodecanoylglycerol + Diphosphate  (cytosol)
   Genes: WP_034987901.1

5. Phosphatidylserine syntase (n-C12:0), EC 2.7.8.8
   CDP-1,2-didodecanoylglycerol + L-Serine => CMP + H+ + Phosphatidylserine (didodecanoyl, n-C12:0)  (cytosol)

6. Phosphatidylserine decarboxylase (n-C12:0), EC 4.1.1.65
   H+ + Phosphatidylserine (didodecanoyl, n-C12:0) => CO2 + Phosphatidylethanolamine (didodecanoyl, n-C12:0)  (cytosol)

7. Phosphatidate phosphatase (n-C12:0)
   H2O + 1,2-didodecanoyl-sn-glycerol 3-phosphate => 1,2-Diacyl-sn-glycerol (didodecanoyl, n-C12:0) + Phosphate  (cytosol)

8. Diacylglycerol kinase (n-C12:0)
   1,2-Diacyl-sn-glycerol (didodecanoyl, n-C12:0) + ATP => ADP + H+ + 1,2-didodecanoyl-sn-glycerol 3-phosphate  (cytosol)
   Genes: WP_034989738.1

9. Acyl-(acyl carrier protein):phosphate acyltransferase (C14:0)
   H+ + Myristoyl-ACP (n-C14:0ACP) + Phosphate => Acyl carrier protein + Tetradecanoyl-phosphate (n-C14:0)  (cytosol)
   Genes: WP_034987428.1

10. Acyl-phosphate:glycerol-3-phosphate acyltransferase (C14:0)
   Glycerol 3-phosphate + Tetradecanoyl-phosphate (n-C14:0) => 1-tetradecanoyl-sn-glycerol 3-phosphate + H+ + Phosphate  (cytosol)
   Genes: WP_034987028.1

11. 1-tetradecanoyl-sn-glycerol 3-phosphate O-acyltransferase (n-C14:0), EC 2.3.1.51
   1-tetradecanoyl-sn-glycerol 3-phosphate + Myristoyl-ACP (n-C14:0ACP) => Acyl carrier protein + 1,2-ditetradecanoyl-sn-glycerol 3-phosphate  (cytosol)

12. CDP-diacylglycerol synthetase (n-C14:0), EC 2.7.7.41
   CTP + H+ + 1,2-ditetradecanoyl-sn-glycerol 3-phosphate => CDP-1,2-ditetradecanoylglycerol + Diphosphate  (cytosol)
   Genes: WP_034987901.1

13. Phosphatidylserine syntase (n-C14:0)
   CDP-1,2-ditetradecanoylglycerol + L-Serine => CMP + H+ + Phosphatidylserine (ditetradecanoyl, n-C14:0)  (cytosol)

14. Phosphatidylserine decarboxylase (n-C14:0)
   H+ + Phosphatidylserine (ditetradecanoyl, n-C14:0) => CO2 + Phosphatidylethanolamine (ditetradecanoyl, n-C14:0)  (cytosol)

15. Phosphatidate phosphatase (n-C14:0)
   H2O + 1,2-ditetradecanoyl-sn-glycerol 3-phosphate => 1,2-Diacyl-sn-glycerol (ditetradecanoyl, n-C14:0) + Phosphate  (cytosol)

16. Diacylglycerol kinase (n-C14:0)
   1,2-Diacyl-sn-glycerol (ditetradecanoyl, n-C14:0) + ATP => ADP + H+ + 1,2-ditetradecanoyl-sn-glycerol 3-phosphate  (cytosol)
   Genes: WP_034989738.1

17. Acyl-(acyl carrier protein):phosphate acyltransferase (C14:1)
   H+ + Phosphate + Cis-tetradec-7-enoyl-[acyl-carrier protein] (n-C14:1) => Acyl carrier protein + Tetradecanoyl-phosphate (n-C14:1)  (cytosol)
   Genes: WP_034987428.1

18. Acylphosphatase (C14:1)
   H2O + Tetradecanoyl-phosphate (n-C14:1) => 2 H+ + Phosphate + Tetradecenoate (n-C14:1)  (cytosol)

19. Acyl-(acyl carrier protein):phosphate acyltransferase (C16:0)
   H+ + Palmitoyl-ACP (n-C16:0ACP) + Phosphate => Acyl carrier protein + Hexadecanoyl-phosphate (n-C16:0)  (cytosol)
   Genes: WP_034987428.1

20. Acyl-phosphate:glycerol-3-phosphate acyltransferase (C16:0)
   Glycerol 3-phosphate + Hexadecanoyl-phosphate (n-C16:0) => 1-hexadecanoyl-sn-glycerol 3-phosphate + H+ + Phosphate  (cytosol)
   Genes: WP_034987028.1

21. 1-hexadecanoyl-sn-glycerol 3-phosphate O-acyltransferase (n-C16:0), EC 2.3.1.51
   1-hexadecanoyl-sn-glycerol 3-phosphate + Palmitoyl-ACP (n-C16:0ACP) => Acyl carrier protein + 1,2-dihexadecanoyl-sn-glycerol 3-phosphate  (cytosol)

22. CDP-diacylglycerol synthetase (n-C16:0), EC 2.7.7.41
   CTP + H+ + 1,2-dihexadecanoyl-sn-glycerol 3-phosphate => CDP-1,2-dihexadecanoylglycerol + Diphosphate  (cytosol)
   Genes: WP_034987901.1

23. Phosphatidylserine syntase (n-C16:0), EC 2.7.8.8
   CDP-1,2-dihexadecanoylglycerol + L-Serine => CMP + H+ + Phosphatidylserine (dihexadecanoyl, n-C16:0)  (cytosol)

24. Phosphatidylserine decarboxylase (n-C16:0), EC 4.1.1.65
   H+ + Phosphatidylserine (dihexadecanoyl, n-C16:0) => CO2 + Phosphatidylethanolamine (dihexadecanoyl, n-C16:0)  (cytosol)

25. Phosphatidate phosphatase (n-C16:0), EC 3.1.3.4
   H2O + 1,2-dihexadecanoyl-sn-glycerol 3-phosphate => 1,2-Diacyl-sn-glycerol (dihexadecanoyl, n-C16:0) + Phosphate  (cytosol)

26. Diacylglycerol kinase (n-C16:0), EC 2.7.1.107
   1,2-Diacyl-sn-glycerol (dihexadecanoyl, n-C16:0) + ATP => ADP + H+ + 1,2-dihexadecanoyl-sn-glycerol 3-phosphate  (cytosol)
   Genes: WP_034989738.1

27. Acyl-(acyl carrier protein):phosphate acyltransferase (C16:1)
   H+ + Cis-hexadec-9-enoyl-[acyl-carrier protein] (n-C16:1) + Phosphate => Acyl carrier protein + Hexadecanoyl-phosphate (n-C16:1)  (cytosol)
   Genes: WP_034987428.1

28. Acylphosphatase (C16:1)
   H2O + Hexadecanoyl-phosphate (n-C16:1) => 2 H+ + Hexadecenoate (n-C16:1) + Phosphate  (cytosol)

29. 2-acyl-glycerophospho-ethanolamine acyltransferase (n-C16:1)
   2-Acyl-sn-glycero-3-phosphoethanolamine (n-C16:1) + ATP + Hexadecenoate (n-C16:1) => AMP + Phosphatidylethanolamine (dihexadec-9enoyl, n-C16:1) + Diphosphate  (cytosol)

30. Acyl-(acyl carrier protein):phosphate acyltransferase (C18:0)
   H+ + Octadecanoyl-ACP (n-C18:0ACP) + Phosphate => Acyl carrier protein + Octadecanoyl-phosphate (n-C18:0)  (cytosol)
   Genes: WP_034987428.1

31. Acyl-phosphate:glycerol-3-phosphate acyltransferase (C18:0)
   Glycerol 3-phosphate + Octadecanoyl-phosphate (n-C18:0) => 1-octadecanoyl-sn-glycerol 3-phosphate + H+ + Phosphate  (cytosol)
   Genes: WP_034987028.1

32. 1-octadecanoyl-sn-glycerol 3-phosphate O-acyltransferase (n-C18:0), EC 2.3.1.51
   1-octadecanoyl-sn-glycerol 3-phosphate + Octadecanoyl-ACP (n-C18:0ACP) => Acyl carrier protein + 1,2-dioctadecanoyl-sn-glycerol 3-phosphate  (cytosol)

33. CDP-diacylglycerol synthetase (n-C18:0), EC 2.7.7.41
   CTP + H+ + 1,2-dioctadecanoyl-sn-glycerol 3-phosphate => CDP-1,2-dioctadecanoylglycerol + Diphosphate  (cytosol)
   Genes: WP_034987901.1

34. Phosphatidylserine syntase (n-C18:0), EC 2.7.8.8
   CDP-1,2-dioctadecanoylglycerol + L-Serine => CMP + H+ + Phosphatidylserine (dioctadecanoyl, n-C18:0)  (cytosol)

35. Phosphatidylserine decarboxylase (n-C18:0), EC 4.1.1.65
   H+ + Phosphatidylserine (dioctadecanoyl, n-C18:0) => CO2 + Phosphatidylethanolamine (dioctadecanoyl, n-C18:0)  (cytosol)

36. Acyl-(acyl carrier protein):phosphate acyltransferase (C18:1)
   H+ + Cis-octadec-11-enoyl-[acyl-carrier protein] (n-C18:1) + Phosphate => Acyl carrier protein + Octadecanoyl-phosphate (n-C18:1)  (cytosol)
   Genes: WP_034987428.1

37. Acyl-phosphate:glycerol-3-phosphate acyltransferase (C18:1)
   Glycerol 3-phosphate + Octadecanoyl-phosphate (n-C18:1) => 1-octadec-11-enoyl-sn-glycerol 3-phosphate + H+ + Phosphate  (cytosol)
   Genes: WP_034987028.1

38. 1-octadec-7-enoyl-sn-glycerol 3-phosphate O-acyltransferase (n-C18:1), EC 2.3.1.51
   1-octadec-11-enoyl-sn-glycerol 3-phosphate + Cis-octadec-11-enoyl-[acyl-carrier protein] (n-C18:1) => Acyl carrier protein + 1,2-dioctadec-11-enoyl-sn-glycerol 3-phosphate  (cytosol)

39. CDP-diacylglycerol synthetase (n-C18:1), EC 2.7.7.41
   CTP + H+ + 1,2-dioctadec-11-enoyl-sn-glycerol 3-phosphate => CDP-1,2-dioctadec-11-enoylglycerol + Diphosphate  (cytosol)
   Genes: WP_034987901.1

40. Phosphatidylglycerol synthase (n-C18:1), EC 2.7.8.5
   CDP-1,2-dioctadec-11-enoylglycerol + Glycerol 3-phosphate => CMP + H+ + Phosphatidylglycerophosphate (dioctadec-11-enoyl, n-C18:1)  (cytosol)

41. Phosphatidate phosphatase (n-C18:1)
   H2O + 1,2-dioctadec-11-enoyl-sn-glycerol 3-phosphate => 1,2-Diacyl-sn-glycerol (dioctadec-11-enoyl, n-C18:1) + Phosphate  (cytosol)

42. Diacylglycerol kinase (n-C18:1)
   1,2-Diacyl-sn-glycerol (dioctadec-11-enoyl, n-C18:1) + ATP => ADP + H+ + 1,2-dioctadec-11-enoyl-sn-glycerol 3-phosphate  (cytosol)
   Genes: WP_034989738.1

43. Aldose reductase (acetol)
   Acetol + H+ + NADH => (R)-Propane-1,2-diol + NAD+  (cytosol)
   Genes: WP_034989138.1

44. Lysophospholipase L2 (2-acylglycerophosphotidate, n-C12:0), EC 3.1.1.5
   2-dodecanoyl-sn-glycerol 3-phosphate + H2O => Dodecanoate (n-C12:0) + Glycerol 3-phosphate + 2 H+  (cytosol)

45. Glycerol-3-phosphate acyltransferase (C12:0), EC 2.3.1.15
   Dodecanoyl-ACP (n-C12:0ACP) + Glycerol 3-phosphate => 1-dodecanoyl-sn-glycerol 3-phosphate + Acyl carrier protein  (cytosol)
   Genes: WP_034987428.1

46. Glycerol-3-phosphate acyltransferase (C14:0), EC 2.3.1.15
   Glycerol 3-phosphate + Myristoyl-ACP (n-C14:0ACP) => 1-tetradecanoyl-sn-glycerol 3-phosphate + Acyl carrier protein  (cytosol)
   Genes: WP_034987428.1

47. Glycerol-3-phosphate acyltransferase (C16:0), EC 2.3.1.15
   Glycerol 3-phosphate + Palmitoyl-ACP (n-C16:0ACP) => 1-hexadecanoyl-sn-glycerol 3-phosphate + Acyl carrier protein  (cytosol)
   Genes: WP_034987428.1

48. Glycerol-3-phosphate acyltransferase (C18:0), EC 2.3.1.15
   Glycerol 3-phosphate + Octadecanoyl-ACP (n-C18:0ACP) => 1-octadecanoyl-sn-glycerol 3-phosphate + Acyl carrier protein  (cytosol)
   Genes: WP_034987428.1

49. Glycerol-3-phosphate acyltransferase (C18:1), EC 2.3.1.15
   Glycerol 3-phosphate + Cis-octadec-11-enoyl-[acyl-carrier protein] (n-C18:1) => 1-octadec-11-enoyl-sn-glycerol 3-phosphate + Acyl carrier protein  (cytosol)
   Genes: WP_034987428.1

50. Glycerol 3 phosphate dehydrogenase  menaquinone 7
   Glycerol 3-phosphate + Menaquinone 7 => Dihydroxyacetone phosphate + Menaquinol 7  (cytosol)
   Genes: WP_034989173.1

51. Lysophospholipase L2 (2-acylglycerophosphotidate, n-C14:0), EC 3.1.1.5
   2-tetradecanoyl-sn-glycerol 3-phosphate + H2O => Glycerol 3-phosphate + 2 H+ + Tetradecanoate (n-C14:0)  (cytosol)

52. Lysophospholipase L2 (2-acylglycerophosphotidate, n-C16:0), EC 3.1.1.5
   2-hexadecanoyl-sn-glycerol 3-phosphate + H2O => Glycerol 3-phosphate + 2 H+ + Hexadecanoate (n-C16:0)  (cytosol)

53. Lysophospholipase L2 (2-acylglycerophosphotidate, n-C18:0), EC 3.1.1.5
   2-octadecanoyl-sn-glycerol 3-phosphate + H2O => Glycerol 3-phosphate + 2 H+ + Octadecanoate (n-C18:0)  (cytosol)

54. Lysophospholipase L2 (2-acylglycerophosphotidate, n-C18:1)
   2-octadec-11-enoyl-sn-glycerol 3-phosphate + H2O => Glycerol 3-phosphate + 2 H+ + Octadecenoate (n-C18:1)  (cytosol)

55. Lysophospholipase L2 (2-acylglycerophosphoethanolamine, n-C12:0)
   2-Acyl-sn-glycero-3-phosphoethanolamine (n-C12:0) + H2O => Dodecanoate (n-C12:0) + Sn-Glycero-3-phosphoethanolamine + H+  (cytosol)

56. Glycerophosphodiester phosphodiesterase (Glycerophosphoethanolamine), EC 3.1.4.46
   Sn-Glycero-3-phosphoethanolamine + H2O => Ethanolamine + Glycerol 3-phosphate + H+  (cytosol)
   Genes: WP_034987324.1 or WP_034988958.1

57. Lysophospholipase L2 (2-acylglycerophosphoethanolamine, n-C14:0)
   2-Acyl-sn-glycero-3-phosphoethanolamine (n-C14:0) + H2O => Sn-Glycero-3-phosphoethanolamine + H+ + Tetradecanoate (n-C14:0)  (cytosol)

58. Lysophospholipase L2 (2-acylglycerophosphoethanolamine, n-C16:0), EC 3.1.1.5
   2-Acyl-sn-glycero-3-phosphoethanolamine (n-C16:0) + H2O => Sn-Glycero-3-phosphoethanolamine + H+ + Hexadecanoate (n-C16:0)  (cytosol)

59. Lysophospholipase L2 (2-acylglycerophosphoethanolamine, n-C18:0), EC 3.1.1.5
   2-Acyl-sn-glycero-3-phosphoethanolamine (n-C18:0) + H2O => Sn-Glycero-3-phosphoethanolamine + H+ + Octadecanoate (n-C18:0)  (cytosol)

60. Lysophospholipase L2 (2-acylglycerophosphoglycerol, n-C18:1)
   2-Acyl-sn-glycero-3-phosphoglycerol (n-C18:1) + H2O => Glycerophosphoglycerol + H+ + Octadecenoate (n-C18:1)  (cytosol)

61. Glycerophosphodiester phosphodiesterase (Glycerophosphoglycerol), EC 3.1.4.46
   Glycerophosphoglycerol + H2O => Glycerol + Glycerol 3-phosphate + H+  (cytosol)
   Genes: WP_034987324.1 or WP_034988958.1

62. Phosphatidylglycerol phosphate phosphatase (periplasm, n-C18:1), EC 3.1.3.27
   H2O + Phosphatidylglycerophosphate (dioctadec-11-enoyl, n-C18:1) => Phosphatidylglycerol (dioctadec-11-enoyl, n-C18:1) + Phosphate  (periplasm)

63. Phospholipase A1 (phosphatidylglycerol, n-C18:1) (periplasm)
   H2O + Phosphatidylglycerol (dioctadec-11-enoyl, n-C18:1) => 2-Acyl-sn-glycero-3-phosphoglycerol (n-C18:1) + H+ + Octadecenoate (n-C18:1)  (periplasm)

64. Phospholipase A1 (phosphatidate, n-C12:0) (periplasm), EC 3.1.1.32
   H2O + 1,2-didodecanoyl-sn-glycerol 3-phosphate => 2-dodecanoyl-sn-glycerol 3-phosphate + Dodecanoate (n-C12:0)  (periplasm)

65. Phospholipase A1 (phosphatidate, n-C14:0) (periplasm), EC 3.1.1.32
   H2O + 1,2-ditetradecanoyl-sn-glycerol 3-phosphate => 2-tetradecanoyl-sn-glycerol 3-phosphate + Tetradecanoate (n-C14:0)  (periplasm)

66. Phospholipase A1 (phosphatidate, n-C16:0) (periplasm), EC 3.1.1.32
   H2O + 1,2-dihexadecanoyl-sn-glycerol 3-phosphate => 2-hexadecanoyl-sn-glycerol 3-phosphate + Hexadecanoate (n-C16:0)  (periplasm)

67. Phospholipase A1 (phosphatidate, n-C18:0) (periplasm), EC 3.1.1.32
   H2O + 1,2-dioctadecanoyl-sn-glycerol 3-phosphate => 2-octadecanoyl-sn-glycerol 3-phosphate + Octadecanoate (n-C18:0)  (periplasm)

68. Phospholipase A1 (phosphatidate, n-C18:1) (periplasm)
   H2O + 1,2-dioctadec-11-enoyl-sn-glycerol 3-phosphate => 2-octadec-11-enoyl-sn-glycerol 3-phosphate + Octadecenoate (n-C18:1)  (periplasm)

69. Phospholipase A1 (phosphatidylethanolamine, n-C12:0) (periplasm)
   H2O + Phosphatidylethanolamine (didodecanoyl, n-C12:0) => 2-Acyl-sn-glycero-3-phosphoethanolamine (n-C12:0) + Dodecanoate (n-C12:0) + H+  (periplasm)

70. Phospholipase A1 (phosphatidylethanolamine, n-C14:0) (periplasm)
   H2O + Phosphatidylethanolamine (ditetradecanoyl, n-C14:0) => 2-Acyl-sn-glycero-3-phosphoethanolamine (n-C14:0) + H+ + Tetradecanoate (n-C14:0)  (periplasm)

71. Phospholipase A1 (phosphatidylethanolamine, n-C16:0) (periplasm), EC 3.1.1.32
   H2O + Phosphatidylethanolamine (dihexadecanoyl, n-C16:0) => 2-Acyl-sn-glycero-3-phosphoethanolamine (n-C16:0) + H+ + Hexadecanoate (n-C16:0)  (periplasm)

72. Phospholipase A1 (phosphatidylethanolamine, n-C16:1) (periplasm)
   H2O + Phosphatidylethanolamine (dihexadec-9enoyl, n-C16:1) => 2-Acyl-sn-glycero-3-phosphoethanolamine (n-C16:1) + H+ + Hexadecenoate (n-C16:1)  (periplasm)

73. Phospholipase A1 (phosphatidylethanolamine, n-C18:0) (periplasm), EC 3.1.1.32
   H2O + Phosphatidylethanolamine (dioctadecanoyl, n-C18:0) => 2-Acyl-sn-glycero-3-phosphoethanolamine (n-C18:0) + H+ + Octadecanoate (n-C18:0)  (periplasm)

74. Diacylglycerol kinase (n-C14:1)
   1,2-Diacyl-sn-glycerol (ditetradec-7-enoyl, n-C14:1) + ATP => ADP + H+ + 1,2-ditetradec-7-enoyl-sn-glycerol 3-phosphate  (cytosol)
   Genes: WP_034989738.1

75. Phosphatidate phosphatase (n-C14:1)
   H2O + 1,2-ditetradec-7-enoyl-sn-glycerol 3-phosphate => 1,2-Diacyl-sn-glycerol (ditetradec-7-enoyl, n-C14:1) + Phosphate  (cytosol)

Genes: WP_034987428.1, WP_034989138.1, WP_034987028.1, WP_034989738.1, WP_034987901.1, WP_034989173.1, WP_034987324.1, WP_034988958.1

Subsystem: Glycerophospholipid metabolism